Pathway: Monobactam biosynthesis - Crateriforma spongiae
KEGG pathway cspn00261
Organism: Crateriforma spongiae (Prokaryotes > Bacteria > Planctomycetota > Crateriforma)
The steps and any description are KEGG's general ones. This genome's genes are matched to them by orthology.
Only part of this genome's gene assignments is listed here.
Class: Metabolism > Biosynthesis of other secondary metabolites

Monobactams are beta-lactam antibiotics containing a monocyclic beta-lactam nucleus, which is structurally different from penicillin and cephalosporin core structures with another fused ring. This diagram shows biosynthesis of nocardicin A, a naturally occurring monobactam, via the pentapeptide formed by condensation of L-4-hydroxyphenylglycine (L-pHPG), L-arginine and L-serine. Other naturally occurring monobactams are also shown but the biosynthetic pathway is not yet fully characterized. Sulfazecin and other 3-aminomonobactamic acid derivatives are derived from serine or threonine, and tabtoxinine-beta-lactam is a phytotoxin. Aztreonam, a synthetic monobactam originally isolated as SQ 26,180 from Chromobacterium violaceum, is the first clinically used monobactam.

Reactions
* Sulfate => Adenylyl sulfate. ATP + Sulfate <=> Diphosphate + Adenylyl sulfate (R00529, EC 2.7.7.4). Catalysed by bifunctional enzyme CysN/CysC: cysN (ACLV6H_18455); sulfate adenylyltransferase subunit 2: cysD (ACLV6H_18450).
* (2S,4S)-4-Hydroxy-2,3,4,5-tetrahydrodipicolinate => 2,3,4,5-Tetrahydrodipicolinate. 2,3,4,5-Tetrahydrodipicolinate + NAD+ + H2O <=> (2S,4S)-4-Hydroxy-2,3,4,5-tetrahydrodipicolinate + NADH + H+ (R04198, EC 1.17.1.8). Catalysed by 4-hydroxy-tetrahydrodipicolinate reductase: dapB (ACLV6H_11135).
* (2S,4S)-4-Hydroxy-2,3,4,5-tetrahydrodipicolinate => 2,3,4,5-Tetrahydrodipicolinate. 2,3,4,5-Tetrahydrodipicolinate + NADP+ + H2O <=> (2S,4S)-4-Hydroxy-2,3,4,5-tetrahydrodipicolinate + NADPH + H+ (R04199, EC 1.17.1.8). Catalysed by 4-hydroxy-tetrahydrodipicolinate reductase: dapB.
